# Cytoskeleton organisation > microtubular network > microtubule Tubulin heterodimer formation

Organism: Trifolium pratense
Source: MapMan bin assignment (PLAZA 5.0)

Cytoskeleton organisation > microtubular network > microtubule Tubulin heterodimer formation > gamma-Tubulin Ring Complex (gamma-TuRC) (9):
- TPR.G1704
- TPR.G25828
- TPR.G26027
- TPR.G28978
- TPR.G29632
- TPR.G33956
- TPR.G35592
- TPR.G35787
- TPR.G4706

Cytoskeleton organisation > microtubular network > microtubule Tubulin heterodimer formation > Augmin gamma-Tubulin Ring Complex recruiting complex (16):
- TPR.G10485
- TPR.G12609
- TPR.G14295
- TPR.G15791
- TPR.G16719
- TPR.G23393
- TPR.G24839
- TPR.G29775
- TPR.G29891
- TPR.G33802
- TPR.G36528
- TPR.G40218
- TPR.G5733
- TPR.G5778
- TPR.G5939
- TPR.G9231

Cytoskeleton organisation > microtubular network > microtubule Tubulin heterodimer formation > CCT-interacting tubulin folding cofactor (PLP3) (1):
- TPR.G21543

Identifier: 20.1.2
Parent bin: Cytoskeleton organisation > microtubular network
Child terms with annotated genes: Cytoskeleton organisation > microtubular network > microtubule Tubulin heterodimer formation > gamma-Tubulin Ring Complex (gamma-TuRC) (9); Cytoskeleton organisation > microtubular network > microtubule Tubulin heterodimer formation > Augmin gamma-Tubulin Ring Complex recruiting complex (16); Cytoskeleton organisation > microtubular network > microtubule Tubulin heterodimer formation > CCT-interacting tubulin folding cofactor (PLP3) (1)
